Lipoprotein biosynthesis (N-acyl transfer) in Alteraurantiacibacter buctensis

Class: Protein modification. Proteins placed by automatic annotation (unreviewed entries).

Member: apolipoprotein N-acyltransferase (EC 2.3.1.269). Genes: lnt (GRI99_04360, A0A844YXR3)
  N-terminal S-1,2-diacyl-sn-glyceryl-L-cysteinyl-[lipoprotein] + a glycerophospholipid = N-acyl-S-1,2-diacyl-sn-glyceryl-L-cysteinyl-[lipoprotein] + a 2-acyl-sn-glycero-3-phospholipid + H(+) [RHEA:48228]
